Riboflavin biosynthesis in Streptomyces venezuelae ATCC 10712

Class: Cofactor biosynthesis. Proteins placed by automatic annotation (unreviewed entries).

Sub-pathway: 2-hydroxy-3-oxobutyl phosphate from D-ribulose 5-phosphate
Step 1 of 1: 3,4-dihydroxy-2-butanone-4-phosphate synthase (EC 4.1.99.12); GTP cyclohydrolase II (EC 3.5.4.25). Genes: ribBA (SVEN_1038, F2RCG7)
  D-ribulose 5-phosphate = (2S)-2-hydroxy-3-oxobutyl phosphate + formate + H(+) [RHEA:18457]
  GTP + 4 H2O = 2,5-diamino-6-hydroxy-4-(5-phosphoribosylamino)-pyrimidine + formate + 2 phosphate + 3 H(+) [RHEA:23704]

Sub-pathway: 5-amino-6-(D-ribitylamino)uracil from GTP
Step 2 of 4: diaminohydroxyphosphoribosylaminopyrimidine deaminase (EC 3.5.4.26); 5-amino-6-(5-phosphoribosylamino)uracil reductase (EC 1.1.1.193). Genes: SVEN_1041 (F2RCH0)
  2,5-diamino-6-hydroxy-4-(5-phosphoribosylamino)-pyrimidine + H2O + H(+) = 5-amino-6-(5-phospho-D-ribosylamino)uracil + NH4(+) [RHEA:21868]
  5-amino-6-(5-phospho-D-ribitylamino)uracil + NADP(+) = 5-amino-6-(5-phospho-D-ribosylamino)uracil + NADPH + H(+) [RHEA:17845]

Sub-pathway: riboflavin from 2-hydroxy-3-oxobutyl phosphate and 5-amino-6-(D-ribitylamino)uracil
Step 1 of 2: 6,7-dimethyl-8-ribityllumazine synthase (EC 2.5.1.78). Genes: ribH (SVEN_1037, F2RCG6)
  (2S)-2-hydroxy-3-oxobutyl phosphate + 5-amino-6-(D-ribitylamino)uracil = 6,7-dimethyl-8-(1-D-ribityl)lumazine + phosphate + 2 H2O + H(+) [RHEA:26152]
